EMBL GEMs Chloroflexus aggregans DSM 9485: genome-scale metabolic model of Chloroflexus aggregans DSM 9485
Built automatically with CarveMe from the RefSeq genome (Machado et al. 2018, PMID 30192979).

The model has 1398 reactions, 1013 metabolites and 720 genes. Metabolites by compartment: cytosol 783, periplasm 126, extracellular space 104.
The model file names no subsystems; reactions are grouped by the subsystem or pathway that their identifiers have in BiGG, VMH, KEGG or MetaCyc, so a group may be only a fragment of its pathway.

Subsystems (reactions, genes):
- Cell Envelope Biosynthesis: 116, 53
- Cofactor and Prosthetic Group Biosynthesis: 114, 94
- Glycerophospholipid metabolism: 106, 12
- Exchange and demand reactions: 106, 0
- Alternate Carbon Metabolism: 94, 100
- Nucleotide Salvage Pathway: 91, 47
- Transport, Inner Membrane: 79, 40
- Transport: 50, 43
- Membrane Lipid Metabolism: 49, 20
- Transport, Outer Membrane Porin: 33, 1
- Arginine and proline metabolism: 31, 33
- Inorganic Ion Transport and Metabolism: 30, 18
- Reactions with no subsystem: 24, 19
- Purine and Pyrimidine Biosynthesis: 23, 23
- Transport, extracellular: 21, 18
- Glycolysis / Gluconeogenesis: 21, 31
- Tyrosine, Tryptophan, and Phenylalanine Metabolism: 20, 28
- Valine, leucine, and isoleucine metabolism: 18, 16
- Methionine Metabolism: 15, 13
- Histidine metabolism: 13, 14
- Oxidative Phosphorylation: 12, 15
- Pentose phosphate pathway: 11, 9
- Folate Metabolism: 11, 10
- Amino acids and related molecules: 10, 8
- Murein Recycling: 9, 9
- Citric Acid Cycle: 9, 10
- Cysteine Metabolism: 9, 14
- Glycine and Serine Metabolism: 9, 10
- 4 hydroxyphenylacetate catabolism: 8, 6
- Pyruvate metabolism: 8, 10
- Vitamins and Cofactor Biosynthesis: 8, 6
- Alanine and Aspartate Metabolism: 8, 13
- Aromatic Compounds Degradation, B Ketoadipate pathway: 7, 2
- Threonine and Lysine Metabolism: 7, 9
- Tyrosine metabolism: 6, 4
- Lipids: 6, 4
- Nitrogen metabolism: 6, 5
- Carbohydrates and related molecules: 6, 3
- Lysine metabolism: 6, 3
- Energy Metabolism: 6, 6
- Sterol Biosynthesis: 6, 2
- Valine, leucine and isoleucine degradation: 6, 7
- Anaplerotic Reactions: 6, 8
- Nucleotides and nucleic acids: 5, 2
- Aromatic Compounds Degradation, Toluene Pathway: 5, 5
- Pyrimidine metabolism: 5, 4
- Central Metabolism: 5, 8
- NAD Metabolism: 5, 3
- Murein Biosynthesis: 4, 2
- TCA cycle: 4, 4
- Glycine, serine and threonine metabolism: 4, 6
- Glyoxylate and dicarboxylate metabolism: 4, 7
- Fatty Acid Degradation: 3, 4
- Methylglyoxal Metabolism: 3, 3
- Starch and sucrose metabolism: 3, 4
- Other Amino Acid Metabolism: 3, 2
- Fatty acid activation: 3, 3
- Phosphate and sulfur: 3, 1
- Galactose metabolism: 3, 1
- Glutamate metabolism: 3, 3
- Glyoxylate Metabolism: 3, 2
- Fructose and mannose metabolism: 3, 3
- Mannan Metabolism: 3, 1
- Sulfur metabolism: 3, 0
- Coenzymes and prosthetic groups: 3, 2
- Propanoate metabolism: 2, 4
- Nucleotide Metabolism: 2, 3
- Nucleotides: 2, 2
- Purine synthesis: 2, 1
- Glycerolipid metabolism: 2, 2
- Butanoate metabolism: 2, 2
- Purine metabolism: 2, 1
- Riboflavin metabolism: 2, 3
- Respiratory chain: 2, 0
- Glucan Metabolism: 2, 2
- Calvin cycle/Pentose phosphate pathway: 2, 1
- Glutathione metabolism: 2, 3
- Laminarine Metabolism: 2, 2
- Mannitol Metabolism: 2, 1
- Biomass and maintenance functions: 2, 3
- Gluconeogenesis: 2, 2
- Respiration: 2, 2
- Pentose and glucuronate interconversions: 2, 1
- Aromatic Compound degradation: 2, 1
- Glycine, serine, alanine, and threonine metabolism: 2, 2
- Xylan Metabolism: 2, 1
- Ubiquinone and other terpenoid-quinone biosynthesis: 1, 1
- Benzoate degradation: 1, 2
- Purine metabolism (De novo): 1, 0
- IMP Biosynthesis: 1, 0
- Redox Metabolism: 1, 1
- Starch metabolism: 1, 1
- Alternate Carbon and Nitrogen source, Amines and Polyamines Metabolism: 1, 1
- Cellulose Metabolism: 1, 1
- Folate biosynthesis: 1, 1
- UTP/CTP de novo Synthesis: 1, 1
- Fatty Acid Metabolism: 1, 0
- Methane metabolism: 1, 2
- Membrane bioenergetics: 1, 1
- Glycolysis: 1, 0
- One carbon pool by folate: 1, 1
- Membrane Metabolism: 1, 0
- Glycogen Metabolism: 1, 1
- Hydrogen production: 1, 5
- Terpenoid backbone biosynthesis: 1, 2
- Transport, Outer Membrane: 1, 1
- Channel-type facilitator: 1, 6
- Inositol phosphate metabolism: 1, 1
- 1 2 Propanediol Catabolism: 1, 0
- Nicotinate and nicotinamide metabolism: 1, 1
- Other: 1, 0
- Amino Acid Metabolism: 1, 3
- Aromatic Acid Breakdown: 1, 1
- CoA Biosynthesis: 1, 1
- Vitamin B6 metabolism: 1, 2
- Pyridoxine Metabolism: 1, 1
- Raffinose Metabolism: 1, 2
- Alternate Carbon source: 1, 2
- Carbon fixation: 1, 0
- Secondary transporters: 1, 0
- Cofactor Metabolism: 1, 1
- Glycogen and sucrose metabolism: 1, 0
- Oxidoreduction of electron transfer metabolites: 1, 1
- Lipopolysaccharide biosynthesis: 1, 1
- Cofactor and Prosthetic Group Metabolism: 1, 3
- Thiamine metabolism: 1, 0
- Tryptophan metabolism: 1, 3
- Aminosugar metabolism: 1, 1

Biomass reaction Biomass reaction: 0.000215957 10-Formyltetrahydrofolate + 0.497466 L-Alanine + 0.000215957 S-Adenosyl-L-methionine + 0.286451 L-Arginine + 0.233442 L-Asparagine + 0.233442 L-Aspartate + 52.4155 ATP + 0.00504062 Calcium + 0.00504062 Chloride + 0.000557809 Coenzyme A + 9.68419e-05 Co2+ + 0.129292 CTP + 0.000686609 Cu2+ + 0.0886878 L-Cysteine + 0.0253397 DATP + 0.0261638 DCTP + 0.0261638 DGTP + 0.0253397 DTTP + 0.000215957 Flavin adenine dinucleotide oxidized + 0.00650293 Fe2+ + 0.00756142 Fe3+ + 0.254849 L-Glutamine + 0.254849 L-Glutamate + 0.59329 Glycine + 0.208303 GTP + 47.0666 H2O + 0.0917461 L-Histidine + 0.281354 L-Isoleucine + 0.189029 Potassium + 0.436303 L-Leucine + 0.332324 L-Lysine + 0.148832 L-Methionine + 0.00840103 Magnesium + 0.000215957 5,10-Methylenetetrahydrofolate + 0.000669178 Mn2+ + 9.68419e-05 Menaquinol 8 + 0.00177318 Nicotinamide adenine dinucleotide + 0.000432883 Nicotinamide adenine dinucleotide phosphate + 0.179414 L-Phenylalanine + 0.214074 L-Proline + 0.000215957 Pyridoxal 5'-phosphate + 0.000215957 Riboflavin + 0.208977 L-Serine + 0.004201 Sulfate + 0.000215957 5,6,7,8-Tetrahydrofolate + 0.000215957 Thiamine diphosphate + 0.245675 L-Threonine + 0.0550478 L-Tryptophan + 0.133541 L-Tyrosine + 0.0968419 Undecaprenyl-diphospho-N-acetylmuramoyl-(N-acetylglucosamine)-L-ala-D-glu-meso-2,6-diaminopimeloyl-D-ala-D-ala + 0.139553 UTP + 0.409798 L-Valine + 0.000330231 Zinc => 52.2462 ADP + 52.2462 H+ + 52.242 Phosphate + 0.749462 Diphosphate